RNA processing > RNA export > receptor-mediated nuclear transport > nuclear transport receptor activities > tRNA export karyopherin (XPOT)
Lotus japonicus, MapMan bin assignment (MapMan store resource 543)

Identifier: 16.3.1.1.1
Parent bin: RNA processing > RNA export > receptor-mediated nuclear transport > nuclear transport receptor activities

Genes assigned to this bin (1):
- lotjagi1g1v0800700_lc
